Organism: Aegilops tauschii
Source: MapMan bin assignment (PLAZA 5.0)

Genes assigned to this bin (4):
AET3Gv20878500, AET3Gv21104500, AET3Gv21105400, AET5Gv20879900

MapMan bin: Cell cycle organisation > organellar DNA replication > genome stability maintenance > recombinase (RecA)
Identifier: 13.5.8.1
Parent bin: Cell cycle organisation > organellar DNA replication > genome stability maintenance
